MapMan bin: Amino acid metabolism > biosynthesis > glutamate family > histidine > ribose-phosphate diphosphokinase
Species: Daucus carota
Database: MapMan bin assignment (PLAZA 5.0)
Identifier: 4.1.1.2.1
Parent bin: Amino acid metabolism > biosynthesis > glutamate family > histidine

Genes assigned to this bin (2):
- DCAR_021314
- DCAR_024444
